Oxidative Phosphorylation in Melissococcus plutonius S1
Subsystem of EMBL GEMs Melissococcus plutonius S1, a genome-scale metabolic model of Melissococcus plutonius S1. It holds 7 reactions and 6 genes.
The model file names no subsystems; reactions are grouped by the subsystem or pathway that their identifiers have in BiGG, VMH, KEGG or MetaCyc, so a group may be only a fragment of its pathway.

1. Calcium transport via ABC system, EC 3.6.3.8
   ATP [cytosol] + H2O [cytosol] + Calcium [extracellular space] → ADP [cytosol] + Calcium [cytosol] + H+ [cytosol] + Phosphate [cytosol]
   Genes: WP_013773790.1

2. Cytochrome oxidase bd (ubiquinol-8: 2 protons)
   2 H+ [cytosol] + 0.5 O2 [cytosol] + Ubiquinol-8 [cytosol] → H2O [cytosol] + Ubiquinone-8 [cytosol] + 2 H+ [extracellular space]

3. NADH dehydrogenase (ubiquinone-8 & 3 protons) (periplasm), EC 1.6.5.3
   4 H+ [cytosol] + Nicotinamide adenine dinucleotide - reduced [cytosol] + Ubiquinone-8 [cytosol] → Nicotinamide adenine dinucleotide [cytosol] + Ubiquinol-8 [cytosol] + 3 H+ [periplasm]

4. NADPH Quinone Reductase (Ubiquinone-8)
   H+ + Nicotinamide adenine dinucleotide phosphate - reduced + Ubiquinone-8 → Nicotinamide adenine dinucleotide phosphate + Ubiquinol-8  (cytosol)
   Genes: WP_013773591.1

5. Pyruvate oxidase
   H2O + Pyruvate + Ubiquinone-8 → Acetate + CO2 + Ubiquinol-8  (cytosol)
   Genes: WP_013774082.1

6. QRr
   H+ + Nicotinamide adenine dinucleotide phosphate - reduced + Ubiquinone → Nicotinamide adenine dinucleotide phosphate + Ubiquinol  (cytosol)
   Genes: WP_013773591.1

7. Thioredoxin reductase (NADPH), EC 1.8.1.9
   H+ + Nicotinamide adenine dinucleotide phosphate - reduced + Oxidized thioredoxin → Nicotinamide adenine dinucleotide phosphate + Reduced thioredoxin  (cytosol)
   Genes: WP_013773463.1 or WP_013774630.1 or trxB